# Protein biosynthesis > ribosome biogenesis > rRNA biosynthesis

Organism: Cucumis sativus
Source: MapMan bin assignment (MapMan store resource 536)

Protein biosynthesis > ribosome biogenesis > rRNA biosynthesis > rRNA transcription (3):
- csav3_1g031770
- csav3_3g031420
- csav3_3g039920

Protein biosynthesis > ribosome biogenesis > rRNA biosynthesis > post-transcriptional rRNA modification (15):
csav3_1g000680, csav3_1g005920, csav3_1g045270, csav3_2g002790, csav3_2g004440, csav3_2g036510, csav3_3g009300, csav3_3g017360, csav3_3g022140, csav3_4g013280, csav3_5g005970, csav3_5g008380, csav3_6g004530, csav3_6g036680, csav3_6g046750

Protein biosynthesis > ribosome biogenesis > rRNA biosynthesis > rRNA processing factor (APUM23) (1):
csav3_7g033920

Protein biosynthesis > ribosome biogenesis > rRNA biosynthesis > rRNA processing factor (IRP1) (3):
csav3_5g025420, csav3_5g037470, csav3_7g026020

Protein biosynthesis > ribosome biogenesis > rRNA biosynthesis > rRNA processing factor (RRP1) (1):
csav3_2g008990

Protein biosynthesis > ribosome biogenesis > rRNA biosynthesis > RNA helicase (ROK1) (1):
csav3_3g035650

Protein biosynthesis > ribosome biogenesis > rRNA biosynthesis > RNA endonuclease (FCF1) (1):
csav3_3g040290

Protein biosynthesis > ribosome biogenesis > rRNA biosynthesis > ITS1 rRNA removal (4):
csav3_5g002950, csav3_4g029930, csav3_5g020630, csav3_1g039130

Protein biosynthesis > ribosome biogenesis > rRNA biosynthesis > ITS2 rRNA removal (3):
- csav3_1g008090
- csav3_6g022660
- csav3_6g038870

Identifier: 17.1.1
Parent bin: Protein biosynthesis > ribosome biogenesis
Child terms with annotated genes: Protein biosynthesis > ribosome biogenesis > rRNA biosynthesis > rRNA transcription (3); Protein biosynthesis > ribosome biogenesis > rRNA biosynthesis > post-transcriptional rRNA modification (15); Protein biosynthesis > ribosome biogenesis > rRNA biosynthesis > rRNA processing factor (APUM23) (1); Protein biosynthesis > ribosome biogenesis > rRNA biosynthesis > rRNA processing factor (IRP1) (3); Protein biosynthesis > ribosome biogenesis > rRNA biosynthesis > rRNA processing factor (RRP1) (1); Protein biosynthesis > ribosome biogenesis > rRNA biosynthesis > RNA helicase (ROK1) (1); Protein biosynthesis > ribosome biogenesis > rRNA biosynthesis > RNA endonuclease (FCF1) (1); Protein biosynthesis > ribosome biogenesis > rRNA biosynthesis > ITS1 rRNA removal (4); Protein biosynthesis > ribosome biogenesis > rRNA biosynthesis > ITS2 rRNA removal (3)
